A KEGG organism pathway
Organism: Bombus pyrosoma (Eukaryotes > Animals > Insects > Hymenoptera)
The steps and any description are KEGG's general ones. This genome's genes are matched to them by orthology.

[Genes]
- OXA1L (122572310): mitochondrial inner membrane protein OXA1L isoform X1 [K03217]
- Srp54k (122573124): signal recognition particle 54 kDa protein [K03106; EC 3.6.5.4]
- Sec61alpha (122576423): protein transport protein Sec61 subunit alpha [K10956]
- Sec61beta (122566237): protein transport protein Sec61 subunit beta [K09481]
- 122570816: protein transport protein Sec61 subunit gamma [K07342]
- Trp1 (122577960): translocation protein SEC62 [K12275]
- Sec63 (122577596): translocation protein SEC63 homolog [K09540]
- Hsc70-3 (122565589): endoplasmic reticulum chaperone BiP isoform X1 [K09490; EC 5.6.1.10]
- Srp9 (122573528): signal recognition particle 9 kDa protein [K03109]
- Srp14 (122567299): signal recognition particle 14 kDa protein [K03104]
- Srp72 (122575690): signal recognition particle subunit SRP72 [K03108]
- Srp68 (122575217): signal recognition particle subunit SRP68 [K03107]
- Srp19 (122575872): signal recognition particle 19 kDa protein [K03105]
- SrpRalpha (122571076): signal recognition particle receptor subunit alpha homolog isoform X1 [K13431]
- SrpRbeta (122574152): signal recognition particle receptor subunit beta isoform X1 [K12272]
- 122570211: ATPase ASNA1 homolog isoform X1 [K01551; EC 7.3.2.7, 7.3.-.-]
- 122572338: Golgi to ER traffic protein 4 homolog [K23387]
- 122576750: ubiquitin-like protein 4A [K23388]
- 122568238: large proline-rich protein BAG6 isoform X1 [K23390]
- 122571189: small glutamine-rich tetratricopeptide repeat-containing protein beta-like isoform X1 [K16365]
- 122571765: guided entry of tail-anchored proteins factor 1-like [K22384]
- 122569173: transmembrane protein 208 isoform X1 [K27164]
- 122569500: signal peptidase complex subunit 1-like [K12946; EC 3.4.-.-]
- 122569501: signal peptidase complex subunit 1-like [K12946; EC 3.4.-.-]
- Spase25 (122571443): probable signal peptidase complex subunit 2 [K12947; EC 3.4.-.-]
- Spase22-23 (122568648): signal peptidase complex subunit 3 [K12948; EC 3.4.-.-]
- twr (122570441): signal peptidase complex catalytic subunit SEC11A [K13280; EC 3.4.21.89]
- 122577970: mitochondrial inner membrane protease subunit 2-like [K09648; EC 3.4.21.-]

Name of this pathway: Protein export - Bombus pyrosoma
KEGG pathway bpyo03060
Class: Genetic Information Processing > Folding, sorting and degradation
